L-leucine biosynthesis in Roseospira navarrensis

Class: Amino-acid biosynthesis. Proteins placed by automatic annotation (unreviewed entries).

Sub-pathway: L-leucine from 3-methyl-2-oxobutanoate
Step 1 of 4: 2-isopropylmalate synthase (EC 2.3.3.13). Genes: leuA (GHC57_07060, A0A7X1ZCZ6)
  3-methyl-2-oxobutanoate + acetyl-CoA + H2O = (2S)-2-isopropylmalate + CoA + H(+) [RHEA:21524]
Step 2 of 4: 3-isopropylmalate dehydratase (EC 4.2.1.33). Genes: leuD (GHC57_07170, A0A7X1ZDF1), leuC (GHC57_17610, A0A7X1ZHA1)
  (2R,3S)-3-isopropylmalate = (2S)-2-isopropylmalate [RHEA:32287]
Step 3 of 4: 3-isopropylmalate dehydrogenase (EC 1.1.1.85). Genes: leuB (GHC57_09250, A0A7X1ZDV0)
  (2R,3S)-3-isopropylmalate + NAD(+) = 4-methyl-2-oxopentanoate + CO2 + NADH [RHEA:32271]
Step 4 of 4: branched-chain-amino-acid transaminase (EC 2.6.1.42). Genes: ilvE (GHC57_03270, A0A7X1ZBK2)
  L-valine + 2-oxoglutarate = 3-methyl-2-oxobutanoate + L-glutamate [RHEA:24813]
  L-leucine + 2-oxoglutarate = 4-methyl-2-oxopentanoate + L-glutamate [RHEA:18321]
  L-isoleucine + 2-oxoglutarate = (S)-3-methyl-2-oxopentanoate + L-glutamate [RHEA:24801]
